Lipid IV(A) biosynthesis in Methylotenera versatilis 301

Class: Glycolipid biosynthesis. Proteins placed by automatic annotation (unreviewed entries).

Sub-pathway: lipid IV(A) from (3R)-3-hydroxytetradecanoyl-[acyl-carrier-protein] and UDP-N-acetyl-alpha-D-glucosamine
Step 1 of 6: acyl-[acyl-carrier-protein]--UDP-N-acetylglucosamine O-acyltransferase (EC 2.3.1.129). Genes: lpxA (M301_1324, D7DI22)
  a (3R)-hydroxyacyl-[ACP] + UDP-N-acetyl-alpha-D-glucosamine = a UDP-3-O-[(3R)-3-hydroxyacyl]-N-acetyl-alpha-D-glucosamine + holo-[ACP] [RHEA:67812]
Step 2 of 6: UDP-3-O-acyl-N-acetylglucosamine deacetylase (EC 3.5.1.108). Genes: lpxC (M301_2415, D7DMK0)
  a UDP-3-O-[(3R)-3-hydroxyacyl]-N-acetyl-alpha-D-glucosamine + H2O = a UDP-3-O-[(3R)-3-hydroxyacyl]-alpha-D-glucosamine + acetate [RHEA:67816]
Step 4 of 6: UDP-2,3-diacylglucosamine diphosphatase (EC 3.6.1.54). Genes: lpxH (M301_0512, D7DMI5)
  UDP-2-N,3-O-bis[(3R)-3-hydroxytetradecanoyl]-alpha-D-glucosamine + H2O = 2-N,3-O-bis[(3R)-3-hydroxytetradecanoyl]-alpha-D-glucosaminyl 1-phosphate + UMP + 2 H(+) [RHEA:25213]
Step 6 of 6: tetraacyldisaccharide 4'-kinase (EC 2.7.1.130). Genes: lpxK (M301_0664, D7DNN1)
  a lipid A disaccharide + ATP = a lipid IVA + ADP + H(+) [RHEA:67840]
